MapMan bin: Cell wall organisation > hemicellulose > xylan > modification and degradation > O-acetyltransferase (RWA)
Species: Carica papaya
Database: MapMan bin assignment (PLAZA 5.0)
Identifier: 21.2.2.2.1
Parent bin: Cell wall organisation > hemicellulose > xylan > modification and degradation

Genes assigned to this bin (2):
- Cpa.g.sc17.103
- Cpa.g.c46053
